EMBL GEMs Shewanella marina JCM 15074: Carbohydrates and related molecules
Organism: Shewanella marina JCM 15074
3 reactions and 1 gene.
The model file names no subsystems; reactions are grouped by the subsystem or pathway that their identifiers have in BiGG, VMH, KEGG or MetaCyc, so a group may be only a fragment of its pathway.

reaction | equation | compartment | EC | gene rule | PMID
GLXCBL: Glyoxalate carboligase | 2 Glyoxylate + H+ → CO2 + 2 Hydroxy 3 oxopropanoate | cytosol | 4.1.1.47 | - | -
HOXPRx: 2 hydroxy 3 oxopropionate reductase  NAD | (R)-Glycerate + NAD+ ⇌ H+ + NADH + 2 Hydroxy 3 oxopropanoate | cytosol | 1.1.1, 1.1.1.60 | WP_025820660.1 | -
MCA: Methyl cis aconitase | 2-Methylcitrate ⇌ Methylisocitrate | cytosol | - | - | -